Sulfur metabolism - Georhizobium profundi
KEGG pathway abaw00920
Organism: Georhizobium profundi (Prokaryotes > Bacteria > Alphaproteobacteria > Georhizobium)
Derived from the reference map by orthology, which does not show that the pathway is active here.
Class: Metabolism > Energy metabolism

[Cysteine biosynthesis, serine => cysteine (module M00021, complete in this genome)]
1) L-Serine => O-Acetyl-L-serine. L-Serine + Acetyl-CoA <=> O-Acetyl-L-serine + CoA (R00586, EC 2.3.1.30). Catalysed by serine O-acetyltransferase: cysE (D5400_13385).
2) O-Acetyl-L-serine + Hydrogen sulfide => L-Cysteine. O-Acetyl-L-serine + Hydrogen sulfide <=> L-Cysteine + Acetate (R00897, EC 2.5.1.47). Catalysed by cysteine synthase: D5400_13900.

[Assimilatory sulfate reduction, sulfate => H2S (module M00176, partly present)]
1) Sulfate <=> Adenylyl sulfate. ATP + Sulfate <=> Diphosphate + Adenylyl sulfate (R00529, EC 2.7.7.4). Catalysed by bifunctional enzyme CysN/CysC: cysN (D5400_17160); sulfate adenylyltransferase subunit 2: cysD (D5400_17165).
2) Adenylyl sulfate => 3'-Phosphoadenylyl sulfate. ATP + Adenylyl sulfate <=> ADP + 3'-Phosphoadenylyl sulfate (R00509, EC 2.7.1.25). Catalysed by adenylylsulfate kinase: cysC (D5400_10155); bifunctional enzyme CysN/CysC: cysN.
3) 3'-Phosphoadenylyl sulfate => Sulfite. Thioredoxin + 3'-Phosphoadenylyl sulfate <=> Thioredoxin disulfide + Sulfite + Adenosine 3',5'-bisphosphate (R02021, EC 1.8.4.8). Catalysed by phosphoadenosine phosphosulfate reductase: D5400_15190.
4) Sulfite <=> Hydrogen sulfide. Hydrogen sulfide + 3 NADP+ + 3 H2O <=> Sulfite + 3 NADPH + 3 H+ (R00858, EC 1.8.1.2). Catalysed by sulfite reductase (NADPH) hemoprotein beta-component: D5400_13090.

[Dimethylsulfoniopropionate (DMSP) degradation, demethylation pathway, DMSP => methanethiol (module M00990, partly present)]
1) S,S-Dimethyl-beta-propiothetin => 3-(Methylthio)propanoate. Reaction R10333. No gene is listed for this step.
2) 3-(Methylthio)propanoate => 3-(Methylthio)propanoyl-CoA. ATP + 3-(Methylthio)propanoate + CoA <=> AMP + Diphosphate + 3-(Methylthio)propanoyl-CoA (R10820, EC 6.2.1.44). Catalysed by 3-(methylthio)propionyl---CoA ligase: D5400_18840, D5400_19445.
3) 3-(Methylthio)propanoyl-CoA => 3-(Methylthio)acryloyl-CoA. 3-(Methylthio)propanoyl-CoA + Acceptor <=> 3-(Methylthio)acryloyl-CoA + Reduced acceptor (R11130, EC 1.3.99.41). Catalysed by 3-(methylsulfanyl)propanoyl-CoA dehydrogenase: D5400_05445, D5400_17430.
4) 3-(Methylthio)acryloyl-CoA => Methanethiol + Acetaldehyde. Reaction R10936. No gene is listed for this step.

[Further reactions]
- Thiosulfate => Sulfate. Thiosulfate + 5 H2O + 8 Ferricytochrome c <=> 2 Sulfate + 8 Ferrocytochrome c + 10 H+ (R10151). Catalysed by sulfur-oxidizing protein SoxZ: soxZ (D5400_06885).
- Hydrogen sulfide => Sulfur. Hydrogen sulfide + 2 Ferricytochrome c <=> Sulfur + 2 Ferrocytochrome c + 2 H+ (R09499, EC 1.8.2.3). Catalysed by sulfide dehydrogenase [flavocytochrome c] flavoprotein chain: D5400_06895.
- 3'-Phosphoadenylyl sulfate => Adenylyl sulfate. 3'-Phosphoadenylyl sulfate + H2O <=> Adenylyl sulfate + Orthophosphate (R00508, EC 3.1.3.7). Catalysed by 3'(2'), 5'-bisphosphate nucleotidase: cysQ (D5400_10150).
- O-Succinyl-L-homoserine + Hydrogen sulfide => Succinate + L-Homocysteine. O-Succinyl-L-homoserine + Hydrogen sulfide <=> L-Homocysteine + Succinate (R01288, EC 2.5.1.-). Catalysed by O-succinylhomoserine sulfhydrylase: D5400_05365.
- Thiosulfate => Sulfite. Thiosulfate + Cyanide ion <=> Sulfite + Thiocyanate (R01931, EC 2.8.1.1). Catalysed by thiosulfate/3-mercaptopyruvate sulfurtransferase: D5400_05580, D5400_13910.
- L-Homoserine => O-Succinyl-L-homoserine. Succinyl-CoA + L-Homoserine <=> CoA + O-Succinyl-L-homoserine (R01777, EC 2.3.1.46). Catalysed by homoserine O-acetyltransferase/O-succinyltransferase: D5400_20995.
- Alkanesulfonate => Sulfite. Alkanesulfonate + Reduced FMN + Oxygen <=> Aldehyde + FMN + Sulfite + H2O (R07210, EC 1.14.14.5). Catalysed by FMN reductase: D5400_16170, D5400_16200.
- Methanesulfonic acid => Sulfite. Methanesulfonic acid + Reduced FMN + Oxygen <=> FMN + Sulfite + H2O + Formaldehyde (R10206, EC 1.14.14.34, 1.14.14.5). Catalysed by FMN reductase: D5400_16170, D5400_16200.

[Other genes on the map]
- cysA (D5400_20135): sulfate ABC transporter ATP-binding protein [K02045; EC 7.3.2.3]
- cysT (D5400_20125): sulfate ABC transporter permease subunit CysT [K02046]
- cysW (D5400_20130): sulfate ABC transporter permease subunit CysW [K02047]
- D5400_16150: hypothetical protein [K15553]
- D5400_16185: ABC transporter substrate-binding protein [K15553]
- D5400_16140: ABC transporter permease [K15554]
- D5400_16195: ABC transporter permease [K15554]
- D5400_16145: ABC transporter ATP-binding protein [K15555; EC 7.6.2.14]
- D5400_16190: ABC transporter ATP-binding protein [K15555; EC 7.6.2.14]
- D5400_20120: sulfate ABC transporter substrate-binding protein [K23163]

[Modules complete in this genome]
- Cysteine biosynthesis, serine => cysteine (M00021)
